A KEGG organism pathway
Organism: Reichenbachiella carrageenanivorans (Prokaryotes > Bacteria > Bacteroidota > Reichenbachiella)
The steps and any description are KEGG's general ones. This genome's genes are matched to them by orthology.

Interactions and regulation (reference wiring, genes placed by orthology):
- N7E81_11490 [moaD]/N7E81_16570 [moaD] binds moeB.
- N7E81_11490 [moaD]/N7E81_16570 [moaD] activates N7E81_11495 [MOCS2B].
- N7E81_04295 [iscS] activates moeB.

Genes:
- N7E81_04295: cysteine desulfurase [K04487; EC 2.8.1.7]
- mnmA (N7E81_14865): tRNA 2-thiouridine(34) synthase MnmA [K00566; EC 2.8.1.13]
- N7E81_11495: molybdenum cofactor biosynthesis protein MoaE [K03635; EC 2.8.1.12]
- moaA (N7E81_11445): GTP 3',8-cyclase MoaA [K03639; EC 4.1.99.22]
- N7E81_11490: MoaD/ThiS family protein [K03636]
- N7E81_16570: MoaD/ThiS family protein [K03636]
- moeB (N7E81_16565): molybdopterin-synthase adenylyltransferase MoeB [K21147; EC 2.7.7.80, 2.7.7.-, 2.8.1.11, 2.8.1.-]
- moaC (N7E81_11505): cyclic pyranopterin monophosphate synthase MoaC [K03637; EC 4.6.1.17]
- thiS (N7E81_13675): sulfur carrier protein ThiS [K03154]

This pathway is Sulfur relay system - Reichenbachiella carrageenanivorans.
KEGG pathway rcg04122
Class: Genetic Information Processing > Folding, sorting and degradation

Ubiquitin and ubiquitin-like proteins (Ubls) are signalling messengers that control many cellular functions, such as cell proliferation, apoptosis, and DNA repair. It is suggested that Ub-protein modification evolved from prokaryotic sulfurtransfer systems. Molybdenum cofactor (Moco) and thiamin are sulfur-containing cofactors whose biosynthesis includes a key sulfur transfer step that uses unique sulfur carrier proteins, MoaD and ThiS. Ubiquitin, MoaD, and ThiS are all structurally related proteins whose C-termini are activated through adenylation by homologous E1-like enzymes. s2T biosynthesis may share similar chemistry with Moco and thiamin synthesis. In Saccharomyces cerevisiae, Urm1 and Uba4 function as part of a ubl protein conjugation system, though they have sequence homology to bacterial sulfur-transfer enzymes and the ability to function in sulfur transfer.
